Pathway: Valine, leucine and isoleucine biosynthesis - Roseivivax sp. THAF197b
KEGG pathway rot00290
Organism: Roseivivax sp. THAF197b (Prokaryotes > Bacteria > Alphaproteobacteria > Roseivivax)
The steps and any description are KEGG's general ones. This genome's genes are matched to them by orthology.
Class: Metabolism > Amino acid metabolism

Valine/isoleucine biosynthesis, pyruvate => valine / 2-oxobutanoate => isoleucine (module M00019, complete in this genome)
1) Pyruvate => (S)-2-Acetolactate. (S)-2-Acetolactate + CO2 <=> 2 Pyruvate (R00226, EC 2.2.1.6). Catalysed by acetolactate synthase I/II/III large subunit: ilvI (FIV09_11180), alsS (FIV09_11665), mdlC2 (FIV09_18945); acetolactate synthase I/III small subunit: ilvH (FIV09_11185).
2) (S)-2-Acetolactate <=> 3-Hydroxy-3-methyl-2-oxobutanoic acid (R05071, EC 1.1.1.86). Catalysed by ketol-acid reductoisomerase: ilvC (FIV09_10590).
3) 3-Hydroxy-3-methyl-2-oxobutanoic acid <=> (R)-2,3-Dihydroxy-3-methylbutanoate. (R)-2,3-Dihydroxy-3-methylbutanoate + NADP+ <=> 3-Hydroxy-3-methyl-2-oxobutanoic acid + NADPH + H+ (R04440, EC 1.1.1.86). Catalysed by ketol-acid reductoisomerase: ilvC.
  Alternative to steps 2-3: (S)-2-Acetolactate => (R)-2,3-Dihydroxy-3-methylbutanoate. (R)-2,3-Dihydroxy-3-methylbutanoate + NADP+ <=> (S)-2-Acetolactate + NADPH + H+ (R04439, EC 1.1.1.86). Catalysed by ketol-acid reductoisomerase: ilvC.
4) (R)-2,3-Dihydroxy-3-methylbutanoate => 3-Methyl-2-oxobutanoic acid. (R)-2,3-Dihydroxy-3-methylbutanoate <=> 3-Methyl-2-oxobutanoic acid + H2O (R04441, EC 4.2.1.9). Catalysed by dihydroxy-acid dehydratase: ilvD (FIV09_16520).
5) 3-Methyl-2-oxobutanoic acid => L-Valine. L-Valine + 2-Oxoglutarate <=> 3-Methyl-2-oxobutanoic acid + L-Glutamate (R01214, EC 2.6.1.42). Catalysed by branched-chain amino acid aminotransferase: ilvE1 (FIV09_03490), ilvE2 (FIV09_05640), ilvE3 (FIV09_16760).
6) New starting compound: 2-Oxobutanoate => (S)-2-Aceto-2-hydroxybutanoate. Pyruvate + 2-Oxobutanoate <=> (S)-2-Aceto-2-hydroxybutanoate + CO2 (R08648, EC 2.2.1.6). Catalysed by acetolactate synthase I/II/III large subunit: ilvI, alsS, mdlC2; acetolactate synthase I/III small subunit: ilvH.
7) (S)-2-Aceto-2-hydroxybutanoate <=> (R)-3-Hydroxy-3-methyl-2-oxopentanoate (R05069, EC 1.1.1.86). Catalysed by ketol-acid reductoisomerase: ilvC.
8) (R)-3-Hydroxy-3-methyl-2-oxopentanoate <=> (R)-2,3-Dihydroxy-3-methylpentanoate. (R)-2,3-Dihydroxy-3-methylpentanoate + NADP+ <=> (R)-3-Hydroxy-3-methyl-2-oxopentanoate + NADPH + H+ (R05068, EC 1.1.1.86). Catalysed by ketol-acid reductoisomerase: ilvC.
9) (R)-2,3-Dihydroxy-3-methylpentanoate => (S)-3-Methyl-2-oxopentanoic acid. (R)-2,3-Dihydroxy-3-methylpentanoate <=> (S)-3-Methyl-2-oxopentanoic acid + H2O (R05070, EC 4.2.1.9). Catalysed by dihydroxy-acid dehydratase: ilvD.
10) (S)-3-Methyl-2-oxopentanoic acid => L-Isoleucine. L-Isoleucine + 2-Oxoglutarate <=> (S)-3-Methyl-2-oxopentanoic acid + L-Glutamate (R02199, EC 2.6.1.42). Catalysed by branched-chain amino acid aminotransferase: ilvE1, ilvE2, ilvE3.

Leucine biosynthesis, 2-oxoisovalerate => 2-oxoisocaproate (module M00432, complete in this genome)
1) 3-Methyl-2-oxobutanoic acid + Acetyl-CoA => alpha-Isopropylmalate. alpha-Isopropylmalate + CoA <=> Acetyl-CoA + 3-Methyl-2-oxobutanoic acid + H2O (R01213, EC 2.3.3.13). Catalysed by 2-isopropylmalate synthase: leuA1 (FIV09_02910), leuA2 (FIV09_08100).
2) alpha-Isopropylmalate <=> (2R,3S)-3-Isopropylmalate. alpha-Isopropylmalate <=> 2-Isopropylmaleate + H2O (R03968, EC 4.2.1.33). Catalysed by 3-isopropylmalate/(R)-2-methylmalate dehydratase large subunit: leuC1 (FIV09_03240), leuC2 (FIV09_17385); 3-isopropylmalate/(R)-2-methylmalate dehydratase small subunit: leuD1 (FIV09_03245), leuD2 (FIV09_17380). Then: (2R,3S)-3-Isopropylmalate <=> 2-Isopropylmaleate + H2O (R04001, EC 4.2.1.33). Catalysed by 3-isopropylmalate/(R)-2-methylmalate dehydratase large subunit: leuC1, leuC2; 3-isopropylmalate/(R)-2-methylmalate dehydratase small subunit: leuD1, leuD2.
3) (2R,3S)-3-Isopropylmalate => 4-Methyl-2-oxopentanoate. (2R,3S)-3-Isopropylmalate + NAD+ <=> (2S)-2-Isopropyl-3-oxosuccinate + NADH + H+ (R04426, EC 1.1.1.85). Catalysed by 3-isopropylmalate dehydrogenase: leuB (FIV09_17365). Then: 4-Methyl-2-oxopentanoate + CO2 <=> (2S)-2-Isopropyl-3-oxosuccinate (R01652). Non-enzymatic.

Isoleucine biosynthesis, pyruvate => 2-oxobutanoate (module M00535, partly present)
1) Pyruvate => (R)-2-Methylmalate. Reaction R07399. No gene is listed for this step.
2) (R)-2-Methylmalate => 2-Methylmaleate. (R)-2-Methylmalate <=> 2-Methylmaleate + H2O (R03896, EC 4.2.1.35). Catalysed by 3-isopropylmalate/(R)-2-methylmalate dehydratase large subunit: leuC1, leuC2; 3-isopropylmalate/(R)-2-methylmalate dehydratase small subunit: leuD1, leuD2.
3) 2-Methylmaleate => D-erythro-3-Methylmalate. 2-Methylmaleate + H2O <=> D-erythro-3-Methylmalate (R03898, EC 4.2.1.35). Catalysed by 3-isopropylmalate/(R)-2-methylmalate dehydratase large subunit: leuC1, leuC2; 3-isopropylmalate/(R)-2-methylmalate dehydratase small subunit: leuD1, leuD2.
4) D-erythro-3-Methylmalate => 2-Oxobutanoate. 2-Oxobutanoate + CO2 + NADH + H+ <=> D-erythro-3-Methylmalate + NAD+ (R00994, EC 1.1.1.85). Catalysed by 3-isopropylmalate dehydrogenase: leuB.

Further reactions
  L-Threonine => 2-Oxobutanoate. L-Threonine <=> 2-Oxobutanoate + Ammonia (R00996, EC 4.3.1.19). Catalysed by threonine dehydratase: tdcB2 (FIV09_13575), ilvA (FIV09_17740).
  L-Leucine <=> 4-Methyl-2-oxopentanoate. L-Leucine + 2-Oxoglutarate <=> 4-Methyl-2-oxopentanoate + L-Glutamate (R01090, EC 2.6.1.42). Catalysed by branched-chain amino acid aminotransferase: ilvE1, ilvE2, ilvE3.

Compounds on the reference map, across all species
Pyruvate; Acetyl-CoA; 2-Oxobutanoate; L-Leucine; 3-Methyl-2-oxobutanoic acid; L-Valine; L-Threonine; 4-Methyl-2-oxopentanoate; L-Isoleucine; (S)-3-Methyl-2-oxopentanoic acid; 2-Methylmaleate; alpha-Isopropylmalate; (R)-2-Methylmalate; 2-Isopropylmaleate; 3-Hydroxy-3-methyl-2-oxobutanoic acid; (2S)-2-Isopropyl-3-oxosuccinate; (R)-2,3-Dihydroxy-3-methylbutanoate; (2R,3S)-3-Isopropylmalate; (S)-2-Aceto-2-hydroxybutanoate; (R)-2,3-Dihydroxy-3-methylpentanoate; (S)-2-Acetolactate; D-erythro-3-Methylmalate; (R)-3-Hydroxy-3-methyl-2-oxopentanoate

Modules complete in this genome
  Valine/isoleucine biosynthesis, pyruvate => valine / 2-oxobutanoate => isoleucine (M00019)
  Isoleucine biosynthesis, threonine => 2-oxobutanoate => isoleucine (M00570)
  Leucine biosynthesis, 2-oxoisovalerate => 2-oxoisocaproate (M00432)

Related pathways
  Glycine, serine and threonine metabolism; Valine, leucine and isoleucine degradation; Pyruvate metabolism
